Pathway: Monobactam biosynthesis - Salicibibacter cibarius
KEGG pathway scia00261
Organism: Salicibibacter cibarius (Prokaryotes > Bacteria > Bacilli > Salicibibacter)
Genes are placed on KEGG's reference pathway by orthology. The organism may not use every step.
Class: Metabolism > Biosynthesis of other secondary metabolites

[Reactions]
L-Aspartate => 4-Phospho-L-aspartate. ATP + L-Aspartate <=> ADP + 4-Phospho-L-aspartate (R00480, EC 2.7.2.4). Catalysed by aspartate kinase: dapG (HUG15_12710), HUG15_15070.
Sulfate => Adenylyl sulfate. ATP + Sulfate <=> Diphosphate + Adenylyl sulfate (R00529, EC 2.7.7.4). Catalysed by sulfate adenylyltransferase: sat (HUG15_15620), HUG15_15665.
Pyruvate + L-Aspartate 4-semialdehyde => (2S,4S)-4-Hydroxy-2,3,4,5-tetrahydrodipicolinate. L-Aspartate 4-semialdehyde + Pyruvate <=> (2S,4S)-4-Hydroxy-2,3,4,5-tetrahydrodipicolinate + H2O (R10147, EC 4.3.3.7). Catalysed by 4-hydroxy-tetrahydrodipicolinate synthase: dapA (HUG15_20525), HUG15_20795, dapA (HUG15_11270).
(2S,4S)-4-Hydroxy-2,3,4,5-tetrahydrodipicolinate => 2,3,4,5-Tetrahydrodipicolinate. 2,3,4,5-Tetrahydrodipicolinate + NAD+ + H2O <=> (2S,4S)-4-Hydroxy-2,3,4,5-tetrahydrodipicolinate + NADH + H+ (R04198, EC 1.17.1.8). Catalysed by 4-hydroxy-tetrahydrodipicolinate reductase: HUG15_11030.
(2S,4S)-4-Hydroxy-2,3,4,5-tetrahydrodipicolinate => 2,3,4,5-Tetrahydrodipicolinate. 2,3,4,5-Tetrahydrodipicolinate + NADP+ + H2O <=> (2S,4S)-4-Hydroxy-2,3,4,5-tetrahydrodipicolinate + NADPH + H+ (R04199, EC 1.17.1.8). Catalysed by 4-hydroxy-tetrahydrodipicolinate reductase: HUG15_11030.

[Other genes on the map]
HUG15_12715: aspartate-semialdehyde dehydrogenase [K00133; EC 1.2.1.11]
